sulfate activation for sulfonation

Organism: Zea mays
Source: CornCyc table of 20230103 (computationally predicted pathway/genome database)

Identifier: PWY-5340
Synonyms: sulfation pathway
Pathway class: Sulfur Compound Metabolism; Metabolite Activation
Evidence in the reference record: experimental

Summary (from the reference record of this pathway):
General Background The sulfonation of biological compounds (sulfoconjugation) is a fundamental metabolic process, in which a sulfate group is added to an oxygen moiety to form a sulfate ester bond. The sulfonation of biomolecules occurs widely and results in a dramatic change in the physicochemical property of the sulfonated compounds. Sulfonated macromolecules such as a glycosaminoglycan, heparin or a glucosinolate are involved in many important processes, such as cell adhesion, hemostasis, the viscoelastic properties of connective tissue, and plant defense mechanisms. The sulfonation of tyrosine residues has been established as a post-translational modification for many secretory and membrane proteins (see MONOMER-12487) and sulfated versions of lipids such as sphingolipids and galactoglycerolipids are found in the brain, peripheral nerves, and reproductive tissues of mammals. In addition, sulfoconjugation is important in the biotransformation of many low molecular weight compounds such as neurotransmitters and hormones, including catecholamines, iodothyronines, and steroids, and in the production of plant secondary metabolites, such as glucosinolates. Another role for sulfonation is the detoxification and removal of drugs and xenobiotics compounds [PMID 9668121]. About This Pathway In the course of sulfonation, inorganic sulfate must be activated prior to being transferred to an acceptor molecule [PMID 13851709]. In many organisms, including plants and mammals, 3'-phosphoadenylyl-sulfate (PAPS) is used as the universal sulfonate donor for all sulfotransferase reactions [PMID 13575436, 6107250]. The activation of inorganic sulfate to form PAPS is achieved by the concerted action of two enzymes. The first step is catalyzed by CPLX0-7428 (also known as ATP-sulfurylase) and involves the reaction of inorganic sulfate with ATP to form adenosine 5'-phosphosulfate (APS) and inorganic pyrophosphate (PPi). This enzyme has an unfavorable equilibrium (Keq ~ 10^-7 M) in the direction of APS formation, and it has been postulated that the reaction is driven by the hydrolysis of PPi by a ubiquitous inorganic pyrophosphatase [PMID 2821345]. In Escherichia coli K12 it was found that the enzymes couples the formation of APS to hydrolysis of GTP [PMID 8117661]. The second step is catalyzed by CPLX0-7428 and involves the reaction of APS with ATP to form PAPS and ADP. It should be mentioned that in plants most of the APS is used for biosynthesis of L-cysteine and L-methionine via the further reduction of APS to sulfide (see sulfate reduction II (assimilatory)). In mammals, however, all of the APS is converted to PAPS and used for sulfonation. In bacteria, fungi, yeast and plants the two enzymes are found as separate polypeptide chains. In mammals the enzymes are physically linked on a single bifunctional protein [PMID 8180221]. For an extensive list of sulfonation reactions using 3'-phosphoadenylyl-sulfate, please look at that compound's page.

Reactions in order:
1. H+ + sulfate + ATP => adenosine 5'-phosphosulfate + diphosphate (EC 2.7.7.4; SULFATE-ADENYLYLTRANS-RXN)
   enzyme: sulfate adenylyltransferase, encoded by Zm00001eb049210, Zm00001eb056910, Zm00001eb089390, Zm00001eb215080, Zm00001eb223740, Zm00001eb363680, Zm00001eb402870, Zm00001eb423250
2. adenosine 5'-phosphosulfate + ATP => H+ + 3'-phosphoadenylyl-sulfate + ADP (EC 2.7.1.25; ADENYLYLSULFKIN-RXN)
   enzyme: adenylyl-sulfate kinase, encoded by Zm00001eb107420, Zm00001eb166390, Zm00001eb325100, Zm00001eb400760

Genes (12): Zm00001eb049210, Zm00001eb056910, Zm00001eb089390, Zm00001eb215080, Zm00001eb223740, Zm00001eb363680, Zm00001eb402870, Zm00001eb423250, Zm00001eb107420, Zm00001eb166390, Zm00001eb325100, Zm00001eb400760
